UMP biosynthesis via de novo pathway in Streptomyces mangrovisoli

Class: Pyrimidine metabolism. Proteins placed by automatic annotation (unreviewed entries).

Sub-pathway: (S)-dihydroorotate from bicarbonate
Step 1 of 3: carbamoyl-phosphate synthase (glutamine-hydrolyzing) (EC 6.3.5.5); glutaminase (EC 3.5.1.2). Genes: carA (WN71_017490, A0A1J4NZF2)
  hydrogencarbonate + L-glutamine + 2 ATP + H2O = carbamoyl phosphate + L-glutamate + 2 ADP + phosphate + 2 H(+) [RHEA:18633]
  L-glutamine + H2O = L-glutamate + NH4(+) [RHEA:15889]
Step 1 of 3: carbamoyl-phosphate synthase (glutamine-hydrolyzing) (EC 6.3.5.5); carbamoyl-phosphate synthase (ammonia) (EC 6.3.4.16). Genes: carB (WN71_017495, A0A1J4NZK9)
  hydrogencarbonate + L-glutamine + 2 ATP + H2O = carbamoyl phosphate + L-glutamate + 2 ADP + phosphate + 2 H(+) [RHEA:18633]
  hydrogencarbonate + NH4(+) + 2 ATP = carbamoyl phosphate + 2 ADP + phosphate + 2 H(+) [RHEA:18029]
Step 2 of 3: aspartate carbamoyltransferase (EC 2.1.3.2). Genes: pyrB (WN71_017475, A0A1J4NX32)
  carbamoyl phosphate + L-aspartate = N-carbamoyl-L-aspartate + phosphate + H(+) [RHEA:20013]
Step 3 of 3: dihydroorotase (EC 3.5.2.3). Genes: pyrC (WN71_017480, A0A1J4NW96)
  (S)-dihydroorotate + H2O = N-carbamoyl-L-aspartate + H(+) [RHEA:24296]

Sub-pathway: orotate from (S)-dihydroorotate (quinone route)
Step 1 of 1: dihydroorotate dehydrogenase (quinone) (EC 1.3.5.2). Genes: pyrD (WN71_017500, A0A1J4NVY0)
  (S)-dihydroorotate + a quinone = orotate + a quinol [RHEA:30187]

Sub-pathway: UMP from orotate
Step 1 of 2: orotate phosphoribosyltransferase (EC 2.4.2.10). Genes: pyrE (WN71_001795, A0A1J4P5X5)
  orotidine 5'-phosphate + diphosphate = orotate + 5-phospho-alpha-D-ribose 1-diphosphate [RHEA:10380]
Step 2 of 2: orotidine-5'-phosphate decarboxylase (EC 4.1.1.23). Genes: pyrF (WN71_017505, A0A1J4NWE6)
  orotidine 5'-phosphate + H(+) = UMP + CO2 [RHEA:11596]
